676744854 targets
Sisymbrium irio, PlantRegMap

Method: promoter motif matches that lie in conserved elements or pass the FunTFBS conservation filter

Targets with a functional binding site (FunTFBS) (81):
676792474, 676731738, 676746756, 676746378, 676712560, 676748956, 676760362, 676724426, 676719658, 676752708, 676713080, 676785494, 676788774, 676749242, 676748608, 676712754, 676786846, 676713150, 676735434, 676771658, 676717718, 676751922, 676756234, 676764314, 676740498,
676770570, 676752030, 676769160, 676755268, 676754262, 676708976, 676772834, 676789208, 676789266, 676768688, 676758820, 676732592, 676762740, 676739630, 676719512, 676780844, 676754040, 676774858, 676779962, 676745510, 676786616, 676727980, 676780716, 676785626, 676754614,
676762998, 676775504, 676749702, 676726894, 676746144, 676755676, 676745512, 676771814, 676765080, 676754076, 676721398, 676794938, 676756288, 676751556, 676739516, 676761034, 676783038, 676726896, 676714894, 676737116, 676754462, 676732966, 676727420, 676726702, 676713116,
676752576, 676714320, 676740496, 676751354, 676729064, 676783160

Targets with a motif in a conserved element (252):
676710026, 676710910, 676710996, 676711388, 676712358, 676712670, 676713220, 676713288, 676713540, 676713542, 676713568, 676713710, 676713870, 676713908, 676714178, 676714184, 676714324, 676715160, 676715236, 676715430, 676715636, 676715642, 676716258, 676716376, 676716612,
676716710, 676717246, 676717444, 676717714, 676717948, 676717998, 676718606, 676718878, 676719404, 676719586, 676720290, 676720738, 676721072, 676721558, 676721748, 676722656, 676722988, 676723104, 676723106, 676723468, 676723564, 676723566, 676723610, 676723624, 676724322,
676724568, 676724598, 676724762, 676724792, 676725252, 676725298, 676725388, 676725930, 676726030, 676727066, 676727140, 676727190, 676727192, 676727200, 676727258, 676727640, 676727810, 676727888, 676729154, 676729162, 676729412, 676729486, 676729526, 676729670, 676729736,
676729776, 676730186, 676730404, 676730960, 676731106, 676731392, 676731814, 676732982, 676733438, 676734034, 676734036, 676734536, 676734644, 676734788, 676735108, 676735522, 676735576, 676736150, 676737434, 676738564, 676739570, 676739616, 676740052, 676740648, 676741348,
676741664, 676742106, 676742376, 676742992, 676743078, 676743418, 676743420, 676743450, 676743562, 676744152, 676744170, 676744200, 676744670, 676745444, 676745846, 676745882, 676745890, 676745934, 676745964, 676746416, 676746706, 676746754, 676747026, 676747500, 676748074,
676748076, 676748170, 676748378, 676748380, 676748832, 676749294, 676749672, 676749924, 676750066, 676750318, 676750472, 676750528, 676750596, 676750706, 676750714, 676750728, 676751254, 676751416, 676751636, 676751680, 676751754, 676752058, 676752396, 676752948, 676753206,
676753384, 676753388, 676753622, 676753764, 676753782, 676753938, 676754066, 676754178, 676754684, 676754842, 676754872, 676754876, 676754986, 676755392, 676755422, 676756242, 676757318, 676757332, 676757352, 676757578, 676757696, 676758142, 676758144, 676758238, 676758678,
676758714, 676759034, 676759598, 676759784, 676759960, 676761302, 676761304, 676761512, 676762480, 676762524, 676762552, 676762706, 676762708, 676762750, 676763036, 676763128, 676764364, 676764394, 676764644, 676765790, 676765792, 676766170, 676767854, 676768076, 676768340,
676769352, 676770326, 676770552, 676771074, 676771098, 676772174, 676772310, 676772830, 676773504, 676773732, 676774046, 676775722, 676776046, 676776736, 676777930, 676779338, 676779360, 676780074, 676780840, 676781352, 676781414, 676781758, 676782012, 676782158, 676782208,
676782224, 676782494, 676784718, 676786200, 676786768, 676787854, 676787932, 676787934, 676788258, 676788730, 676789590, 676789652, 676789660, 676789932, 676789956, 676789964, 676789966, 676790208, 676790804, 676791016, 676791058, 676791614, 676791648, 676792168, 676792522,
676793002, 676793012
